# Photosynthesis > photophosphorylation > photosystem II > assembly > protein-folding catalyst (FKBP20-2)

Organism: Secale cereale
Source: MapMan bin assignment (PLAZA 5.0)

Genes assigned to this bin (1):
- GWHGASIY008081

Identifier: 1.1.1.3.26
Parent bin: Photosynthesis > photophosphorylation > photosystem II > assembly
